A KEGG organism pathway
Organism: Phaeobacter porticola (Prokaryotes > Bacteria > Alphaproteobacteria > Phaeobacter)
Derived from the reference map by orthology, which does not show that the pathway is active here.

Reaction sequence 1 (genes listed for only part of it):
(1) UDP-N-acetyl-alpha-D-glucosamine => UDP-3-O-(3-hydroxytetradecanoyl)-N-acetylglucosamine. (3R)-3-Hydroxytetradecanoyl-[acyl-carrier protein] + UDP-N-acetyl-alpha-D-glucosamine <=> Acyl-carrier protein + UDP-3-O-(3-hydroxytetradecanoyl)-N-acetylglucosamine (R04567, EC 2.3.1.129). Catalysed by UDP-N-acetylglucosamine acyltransferase: lpxA (PhaeoP97_01427).
(2) UDP-3-O-(3-hydroxytetradecanoyl)-N-acetylglucosamine => UDP-3-O-(3-hydroxytetradecanoyl)-D-glucosamine. UDP-3-O-(3-hydroxytetradecanoyl)-N-acetylglucosamine + H2O <=> UDP-3-O-(3-hydroxytetradecanoyl)-D-glucosamine + Acetate (R04587, EC 3.5.1.108). Catalysed by UDP-3-O-[3-hydroxymyristoyl] N-acetylglucosamine deacetylase: lpxC (PhaeoP97_00939).
(3) UDP-3-O-(3-hydroxytetradecanoyl)-D-glucosamine => UDP-2,3-bis(3-hydroxytetradecanoyl)glucosamine. UDP-3-O-(3-hydroxytetradecanoyl)-D-glucosamine + (3R)-3-Hydroxytetradecanoyl-[acyl-carrier protein] <=> UDP-2,3-bis(3-hydroxytetradecanoyl)glucosamine + Acyl-carrier protein (R04550, EC 2.3.1.191). Catalysed by UDP-3-O-[3-hydroxymyristoyl] glucosamine N-acyltransferase: lpxD (PhaeoP97_01609).
(4) UDP-2,3-bis(3-hydroxytetradecanoyl)glucosamine => Lipid X. UDP-2,3-bis(3-hydroxytetradecanoyl)glucosamine + H2O <=> UMP + Lipid X (R04549, EC 3.6.1.54). Catalysed by UDP-2,3-diacylglucosamine hydrolase: PhaeoP97_01428.
(5) UDP-2,3-bis(3-hydroxytetradecanoyl)glucosamine + Lipid X => Lipid A disaccharide. UDP-2,3-bis(3-hydroxytetradecanoyl)glucosamine + Lipid X <=> UDP + Lipid A disaccharide (R04606, EC 2.4.1.182). Catalysed by lipid-A-disaccharide synthase: lpxB (PhaeoP97_01429).
(6) Lipid A disaccharide => 2,3,2'3'-Tetrakis(3-hydroxytetradecanoyl)-D-glucosaminyl-1,6-beta-D-glucosamine 1,4'-bisphosphate. ATP + Lipid A disaccharide <=> ADP + 2,3,2'3'-Tetrakis(3-hydroxytetradecanoyl)-D-glucosaminyl-1,6-beta-D-glucosamine 1,4'-bisphosphate (R04657, EC 2.7.1.130). Catalysed by tetraacyldisaccharide 4'-kinase: lpxK (PhaeoP97_03261).
(7) 2,3,2'3'-Tetrakis(3-hydroxytetradecanoyl)-D-glucosaminyl-1,6-beta-D-glucosamine 1,4'-bisphosphate => 3-Deoxy-D-manno-octulosonyl-lipid IV(A). 2,3,2'3'-Tetrakis(3-hydroxytetradecanoyl)-D-glucosaminyl-1,6-beta-D-glucosamine 1,4'-bisphosphate + CMP-3-deoxy-D-manno-octulosonate <=> 3-Deoxy-D-manno-octulosonyl-lipid IV(A) + CMP (R04658, EC 2.4.99.12). Catalysed by 3-deoxy-D-manno-octulosonic-acid transferase: PhaeoP97_00990, PhaeoP97_03260.
(8) 3-Deoxy-D-manno-octulosonyl-lipid IV(A) => KDO2-lipid IVA. 3-Deoxy-D-manno-octulosonyl-lipid IV(A) + CMP-3-deoxy-D-manno-octulosonate <=> KDO2-lipid IVA + CMP (R05074, EC 2.4.99.13). Catalysed by 3-deoxy-D-manno-octulosonic-acid transferase: PhaeoP97_00990, PhaeoP97_03260.
(9) KDO2-lipid IVA => Lauroyl-KDO2-lipid IV(A). Dodecanoyl-[acyl-carrier protein] + KDO2-lipid IVA <=> Lauroyl-KDO2-lipid IV(A) + Acyl-carrier protein (R05146, EC 2.3.1.241). Catalysed by Kdo2-lipid IVA lauroyltransferase/acyltransferase: PhaeoP97_01918.
(10) Lauroyl-KDO2-lipid IV(A) => KDO2-lipid A. Reaction R05075. No gene is listed for this step.

Further reactions:
- Lipid IVB => Deacyl-lipid IVB. Lipid IVB + H2O <=> Deacyl-lipid IVB + (R)-3-Hydroxymyristic acid (R12198, EC 3.1.1.-). Catalysed by lipid A 3-O-deacylase: PhaeoP97_02859.
- 2,3,2'3'-Tetrakis(3-hydroxytetradecanoyl)-D-glucosaminyl-1,6-beta-D-glucosamine 1,4'-bisphosphate => Deacyl-lipid IVA. 2,3,2'3'-Tetrakis(3-hydroxytetradecanoyl)-D-glucosaminyl-1,6-beta-D-glucosamine 1,4'-bisphosphate + H2O <=> Deacyl-lipid IVA + (R)-3-Hydroxymyristic acid (R12199, EC 3.1.1.-). Catalysed by lipid A 3-O-deacylase: PhaeoP97_02859.
- Octadecanoyl-[acyl-carrier protein] + H. pylori KDO2-lipid IVA <=> Stearoyl-KDO2-lipid IVA + Acyl-carrier protein (R12193, EC 2.3.1.-). Catalysed by Kdo2-lipid IVA lauroyltransferase/acyltransferase: PhaeoP97_01918.
- 3-Deoxy-D-manno-octulosonyl-lipid IV(A) + CMP-3-deoxy-D-manno-octulosonate <=> Di[3-deoxy-D-manno-octulosonyl]-lipid IV(A) + CMP (R06285, EC 2.4.99.13). Catalysed by 3-deoxy-D-manno-octulosonic-acid transferase: PhaeoP97_00990, PhaeoP97_03260.

Name of this pathway: Lipopolysaccharide biosynthesis - Phaeobacter porticola
KEGG pathway php00540
Class: Metabolism > Glycan biosynthesis and metabolism

Lipopolysaccharide (LPS) is the major component of the outer membrane of Gram-negative bacteria consisting of three domains: a hydrophobic anchor called lipid A, a non-repeating core oligosaccharide (OS) and a repetitive glycan polymer called O-antigen or O-polysaccharide (O-PS). The enzymes for the biosynthesis of lipid A are well conserved among Gram-negative bacterial species. The core OS connecting lipid A with O-antigen is divided into inner and outer parts. Five core types, K-12 and R1-R4, are identified in Escherichia coli, with the common inner part composed of Kdo (ketodeoxyoctulosonic acid) and Hep (heptose) residues and the outer part made of various sugar residues. O-antigen is the most variable part used for serotyping of pathogenic Escherichia coli, where about 170 types are known. All three domains are involved in toxicity, pathogenicity, antimicrobial resistance and other activities.
